Target: C2CD4B
Organism: Homo sapiens
Evidence: text mining, prediction, high-throughput screens or automatic expansion of pathway diagrams; not curated as such by hand
Identifier: A6NLJ0
Protein name: C2 calcium-dependent domain-containing protein 4B

Text-mined or predicted regulation:
Transcription factors without a cited paper, each regulates transcription of C2CD4B: CEBPA, CTCF, ETS1, FOS, FOXA1, GATA2, HNF4A, MITF, PRDM14, RUNX1, SOX2, STAT1, TFAP2C, TP53 [PAZAR, DoRothEA confidence D]; E2F1 [HOCOMOCO, PAZAR, DoRothEA confidence C]; EP300, GABPA, JUND, MAX, RAD21, TAF1 [ENCODE-distal]

Intercellular roles and location: intracellular